Fatty acid biosynthesis in Copsychus sechellarum

Class: Lipid metabolism. Proteins placed by automatic annotation (unreviewed entries).

Member: 3-hydroxyacyl-[acyl-carrier-protein] dehydratase (EC 4.2.1.59); 3-oxoacyl-[acyl-carrier-protein] reductase (EC 1.1.1.100); beta-ketoacyl-[acyl-carrier-protein] synthase I (EC 2.3.1.41); [acyl-carrier-protein] S-malonyltransferase (EC 2.3.1.39); enoyl-[acyl-carrier-protein] reductase (NADPH, Re-specific) (EC 1.3.1.39); enoyl-[acyl-carrier-protein] reductase (EC 1.3.1.104); oleoyl-[acyl-carrier-protein] hydrolase (EC 3.1.2.14); [acyl-carrier-protein] S-acetyltransferase (EC 2.3.1.38). Genes: Fasn (COPSEC_R15158, A0A851VPD5)
  a (3R)-hydroxyacyl-[ACP] = a (2E)-enoyl-[ACP] + H2O [RHEA:13097]
  (3R)-hydroxydecanoyl-[ACP] = (2E)-decenoyl-[ACP] + H2O [RHEA:41860]
  a (3R)-hydroxyacyl-[ACP] + NADP(+) = a 3-oxoacyl-[ACP] + NADPH + H(+) [RHEA:17397]
  a fatty acyl-[ACP] + malonyl-[ACP] + H(+) = a 3-oxoacyl-[ACP] + holo-[ACP] + CO2 [RHEA:22836]
  holo-[ACP] + malonyl-CoA = malonyl-[ACP] + CoA [RHEA:41792]
  tetradecanoyl-[ACP] + malonyl-[ACP] + H(+) = 3-oxohexadecanoyl-[ACP] + holo-[ACP] + CO2 [RHEA:41900]
  octanoyl-[ACP] + malonyl-[ACP] + H(+) = 3-oxodecanoyl-[ACP] + holo-[ACP] + CO2 [RHEA:41852]
  dodecanoyl-[ACP] + malonyl-[ACP] + H(+) = 3-oxotetradecanoyl-[ACP] + holo-[ACP] + CO2 [RHEA:41884]
  hexanoyl-[ACP] + malonyl-[ACP] + H(+) = 3-oxooctanoyl-[ACP] + holo-[ACP] + CO2 [RHEA:41836]
  decanoyl-[ACP] + malonyl-[ACP] + H(+) = 3-oxododecanoyl-[ACP] + holo-[ACP] + CO2 [RHEA:41868]
  butanoyl-[ACP] + malonyl-[ACP] + H(+) = 3-oxohexanoyl-[ACP] + holo-[ACP] + CO2 [RHEA:41820]
  a 2,3-saturated acyl-[ACP] + NADP(+) = a (2E)-enoyl-[ACP] + NADPH + H(+) [RHEA:22564]
  (3R)-hydroxyhexadecanoyl-[ACP] = (2E)-hexadecenoyl-[ACP] + H2O [RHEA:41908]
  (3R)-hydroxyhexanoyl-[ACP] = (2E)-hexenoyl-[ACP] + H2O [RHEA:41828]
  3-oxodecanoyl-[ACP] + NADPH + H(+) = (3R)-hydroxydecanoyl-[ACP] + NADP(+) [RHEA:41856]
  (3R)-hydroxytetradecanoyl-[ACP] = (2E)-tetradecenoyl-[ACP] + H2O [RHEA:41892]
  (3R)-hydroxydodecanoyl-[ACP] = (2E)-dodecenoyl-[ACP] + H2O [RHEA:41876]
  3-oxooctanoyl-[ACP] + NADPH + H(+) = (3R)-hydroxyoctanoyl-[ACP] + NADP(+) [RHEA:41840]
  (3R)-hydroxybutanoyl-[ACP] = (2E)-butenoyl-[ACP] + H2O [RHEA:41808]
  3-oxohexanoyl-[ACP] + NADPH + H(+) = (3R)-hydroxyhexanoyl-[ACP] + NADP(+) [RHEA:41824]
  hexadecanoyl-[ACP] + malonyl-[ACP] + H(+) = 3-oxooctadecanoyl-[ACP] + holo-[ACP] + CO2 [RHEA:41916]
  3-oxohexadecanoyl-[ACP] + NADPH + H(+) = (3R)-hydroxyhexadecanoyl-[ACP] + NADP(+) [RHEA:41904]
  (2E)-butenoyl-[ACP] + NADPH + H(+) = butanoyl-[ACP] + NADP(+) [RHEA:41812]
  (3R)-hydroxyoctanoyl-[ACP] = (2E)-octenoyl-[ACP] + H2O [RHEA:41844]
  3-oxobutanoyl-[ACP] + NADPH + H(+) = (3R)-hydroxybutanoyl-[ACP] + NADP(+) [RHEA:41804]
  acetyl-[ACP] + malonyl-[ACP] + H(+) = 3-oxobutanoyl-[ACP] + holo-[ACP] + CO2 [RHEA:41800]
  3-oxotetradecanoyl-[ACP] + NADPH + H(+) = (3R)-hydroxytetradecanoyl-[ACP] + NADP(+) [RHEA:41888]
  (2E)-octenoyl-[ACP] + NADPH + H(+) = octanoyl-[ACP] + NADP(+) [RHEA:41848]
  (3R)-hydroxyoctadecanoyl-[ACP] = (2E)-octadecenoyl-[ACP] + H2O [RHEA:41924]
  (2E)-hexenoyl-[ACP] + NADPH + H(+) = hexanoyl-[ACP] + NADP(+) [RHEA:41832]
  (2E)-hexadecenoyl-[ACP] + NADPH + H(+) = hexadecanoyl-[ACP] + NADP(+) [RHEA:41912]
  tetradecanoyl-[ACP] + H2O = tetradecanoate + holo-[ACP] + H(+) [RHEA:30123]
  holo-[ACP] + acetyl-CoA = acetyl-[ACP] + CoA [RHEA:41788]
  3-oxooctadecanoyl-[ACP] + NADPH + H(+) = (3R)-hydroxyoctadecanoyl-[ACP] + NADP(+) [RHEA:41920]
  hexadecanoyl-[ACP] + H2O = hexadecanoate + holo-[ACP] + H(+) [RHEA:41932]
  (2E)-tetradecenoyl-[ACP] + NADPH + H(+) = tetradecanoyl-[ACP] + NADP(+) [RHEA:41896]
  (2E)-octadecenoyl-[ACP] + NADPH + H(+) = octadecanoyl-[ACP] + NADP(+) [RHEA:41928]
  3-oxododecanoyl-[ACP] + NADPH + H(+) = (3R)-hydroxydodecanoyl-[ACP] + NADP(+) [RHEA:41872]
  (2E)-decenoyl-[ACP] + NADPH + H(+) = decanoyl-[ACP] + NADP(+) [RHEA:41864]
  (2E)-dodecenoyl-[ACP] + NADPH + H(+) = dodecanoyl-[ACP] + NADP(+) [RHEA:41880]
Member: [acyl-carrier-protein] S-malonyltransferase (EC 2.3.1.39). Genes: Dep5 (COPSEC_R08546, A0A851V824), Mcat (COPSEC_R04785, A0A851VRQ4)
  holo-[ACP] + malonyl-CoA = malonyl-[ACP] + CoA [RHEA:41792]
Member: very-long-chain (3R)-3-hydroxyacyl-CoA dehydratase (EC 4.2.1.134). Genes: Hacd1 (COPSEC_R04227, A0A851VBU7), Hacd3 (COPSEC_R00584, A0A851VEL0), Hacd2 (COPSEC_R01165, A0A851VZI1)
  a very-long-chain (3R)-3-hydroxyacyl-CoA = a very-long-chain (2E)-enoyl-CoA + H2O [RHEA:45812]
  (3R)-hydroxyhexadecanoyl-CoA = (2E)-hexadecenoyl-CoA + H2O [RHEA:39159]
